trans-lycopene biosynthesis II (oxygenic phototrophs and green sulfur bacteria)

Organism: Zea mays CML322
Source: MaizeGDB_E2P2_CML322 E2P2 pathway table (computationally predicted pathway/genome database)

Reaction steps:
1. 2 geranylgeranyl diphosphate => prephytoene diphosphate + diphosphate (EC 2.5.1.32; 2.5.1.32-RXN)
   no enzyme is linked to this step in the database
2. prephytoene diphosphate => 15-cis-phytoene + diphosphate (EC 2.5.1.32; RXNARA-8002)
   no enzyme is linked to this step in the database
3. 15-cis-phytoene + a plastoquinone => 15,9'-di-cis-phytofluene + a plastoquinol (RXN-12243)
   no enzyme is linked to this step in the database
4. 15,9'-di-cis-phytofluene + a plastoquinone => 9,15,9'-tri-cis-ζ-carotene + a plastoquinol (RXN-12244)
   no enzyme is linked to this step in the database
5. 9,15,9'-tri-cis-ζ-carotene <=> 9,9'-di-cis-ζ-carotene (EC 5.2.1.12; RXN-11354; spontaneous)
   enzyme: zeta-carotene isomerase, encoded by Zm00025ab424500
6. 9,9'-di-cis-ζ-carotene + an electron-transfer quinone => 7,9,9'-cis-neurosporene + an electron-transfer quinol (RXN-11356)
   no enzyme is linked to this step in the database
7. 7,9,9'-cis-neurosporene + an electron-transfer quinone => prolycopene + an electron-transfer quinol (RXN-11357)
   no enzyme is linked to this step in the database
8. prolycopene => all-trans-lycopene (EC 5.2.1.13; RXN-8042)
   enzyme: prolycopene isomerase, encoded by Zm00025ab117690, Zm00025ab207770, Zm00025ab219010, Zm00025ab417900

Genes (5): Zm00025ab424500, Zm00025ab117690, Zm00025ab207770, Zm00025ab219010, Zm00025ab417900

Identifier: PWY-6475
Pathway class: Lycopene Biosynthesis
Linked pathways: geranylgeranyl diphosphate -> geranylgeranyl diphosphate biosynthesis
Evidence in the reference record: computational

Summary (from the reference record of this pathway):
General Background all-trans-lycopene is a bright red carotenoid pigment and phytochemical found in many photosynthetic organisms. Its name is derived from the name of the tomato plant, Solanum lycopersicum, in which it is found in large amounts. all-trans-lycopene is an important intermediate in the biosynthesis of many carotenoids, which are responsible for pigmentation, photosynthesis, and photo-protection in plants, algae, and other photosynthetic organisms. About This Pathway The first committed step of carotenoid biosynthesis is that of the formation of 15-cis-phytoene from all-trans-geranyl-geranyl diphosphate. This conversion is in fact a two-step reaction catalyzed by the enzyme phytoene synthase. Bacteria and plants differ in their conversion of 15-cis-phytoene to all-trans-lycopene. This pathway describes the pathway found in plant and cyanobacteria, while the bacterial pathway is described in trans-lycopene biosynthesis I (bacteria). The first committed step of carotenoid biosynthesis is that of the formation of 15-cis-phytoene from all-trans-geranyl-geranyl diphosphate. This conversion is in fact a two-step reaction catalyzed by the enzyme phytoene synthase. In plants 15-cis-phytoene then undergoes a series of four desaturation reactions leading to the formation of all-trans-lycopene via 9,15,9'-tri-cis-ζ-carotene, 9,9'-di-cis-ζ-carotene and prolycopene. To catalyze this transofrmation, plants and cyanobacteria require two phylogenetically related desaturases and two isomerases, encoded by PDS, Z-ISO, ZDS and CRTISO. The first desaturase, phytoene desaturase (PDS), removes two hydrogens and introduces trans double bonds at 11 and 11', along with a cis bond at the 9 and 9' double bond positions, producing 9,15,9'-tri-cis-ζ-carotene which is isomerized at the 15-cis double bond to 9,9'-di-cis-ζ-carotene by ζ-carotene isomerase (Z-ISO). The downstream steps in the pathway are still under investigation. In one proposed route for all-trans-lycopene formation, the second desaturase, ζ-carotene desaturase (ZDS), removes two hydrogens and introduces cis double bonds at the 7 and 7' positions, leading to formation of conjugated cis double bonds at 7,9 and 7', 9'. Finally, the second isomerase, carotene isomerase (CRTISO), isomerizes the cis double bonds at 7,9 and 7', 9', producing all-trans-lycopene [PMID 18948076, 20335404]. The accumulation of prolycopene in tangerine tomato mutants [PMID 15557094], as well as the biochemical activities tested for CRTISO and ZDS support the existence of this branch of the pathway [PMID 18948076, 15557094]. However, in vitro enzymatic assays reveal that carotene isomerase (CRTISO) can also act directly on 7,9,9'-cis-neurosporene indicating that an isomerization of this intermediate might precede the second desaturation. If this is the case, then the following reaction from 9'-cis-neurosporene to 7',9'-cis-lycopene would be expected to be catalyzed by a ZDS enzyme. The final proposed step in this pathway has not been experimentally verified but researchers hypothesize that CRTISO would catalyze this alternate reaction that leads to the production of all-trans-lycopene [PMID 15557094]. Additional assays revealed that plants use oxidized plastoquinones as electron acceptors in the desaturation sequence. Further research will be required to determine whether different plant species use one or more of these alternative routes for producing all-trans-lycopene in vivo.
